# Isoquinoline alkaloid biosynthesis - Rhododendron vialii
KEGG pathway rvl00950
Organism: Rhododendron vialii (Eukaryotes > Plants > Eudicots > Heath family)
Genes are placed on KEGG's reference pathway by orthology. The organism may not use every step.
Class: Metabolism > Biosynthesis of other secondary metabolites

Isoquinoline alkaloids are tyrosine-derived plant alkaloids with an isoquinoline skeleton. Among them benzylisoquinoline alkaloids form an important group with potent pharmacological activity, including analgesic compounds of morphine and codeine, and anti-infective agents of berberine, palmatine, and magnoflorine. Biosynthesis of isoquinoline alkaloids proceeds via decarboxylation of tyrosine or DOPA to yield dopamine, which together with 4-hydroxyphenylacetaldehyde, an aldehyde derived from tyrosine, is converted to reticuline, an important precursor of various benzylisoquinoline alkaloids.

## Reactions
- Dopamine => 3,4-Dihydroxyphenylacetaldehyde. Dopamine + H2O + Oxygen <=> 3,4-Dihydroxyphenylacetaldehyde + Ammonia + Hydrogen peroxide (R04300, EC 1.4.3.21). Catalysed by primary-amine oxidase: 131309915, 131310184, 131310867, 131324202, 131324396, 131324397, 131330153.
- L-Tyrosine => 3,4-Dihydroxy-L-phenylalanine. Oxygen + 2 L-Tyrosine <=> 2 3,4-Dihydroxy-L-phenylalanine (R00031, EC 1.10.3.1). Catalysed by polyphenol oxidase: 131312786, 131316828.
- 3,4-Dihydroxy-L-phenylalanine => Dopamine. 3,4-Dihydroxy-L-phenylalanine <=> Dopamine + CO2 (R02080, EC 4.1.1.28). Catalysed by aromatic-L-amino-acid/L-tryptophan decarboxylase: 131313253, 131320787.
- L-Tyrosine => 3-(4-Hydroxyphenyl)pyruvate. L-Tyrosine + 2-Oxoglutarate <=> 3-(4-Hydroxyphenyl)pyruvate + L-Glutamate (R00734, EC 2.6.1.1, 2.6.1.5). Catalysed by aspartate aminotransferase, chloroplastic: 131331836; tyrosine aminotransferase: 131323362, 131324882, 131324883, 131329096; aspartate aminotransferase, cytoplasmic: 131315564; aspartate aminotransferase, mitochondrial: 131330056; bifunctional aspartate aminotransferase and glutamate/aspartate-prephenate aminotransferase: 131298190, 131298191, 131324330.
- L-Tyrosine => Tyramine. L-Tyrosine <=> Tyramine + CO2 (R00736, EC 4.1.1.28). Catalysed by aromatic-L-amino-acid/L-tryptophan decarboxylase: 131313253, 131320787.
